Organism: Leucothrix arctica. Proteins placed by automatic annotation (unreviewed entries).

Member: enoyl-[acyl-carrier-protein] reductase (NADH) (EC 1.3.1.9); trans-2-enoyl-CoA reductase (NAD(+)) (EC 1.3.1.44). Genes: fabV (DKT75_15820, A0A317CF30)
  a 2,3-saturated acyl-[ACP] + NAD(+) = a (2E)-enoyl-[ACP] + NADH + H(+) [RHEA:10240]
  a 2,3-saturated acyl-CoA + NAD(+) = a (2E)-enoyl-CoA + NADH + H(+) [RHEA:18177]
Member: beta-ketoacyl-[acyl-carrier-protein] synthase III (EC 2.3.1.180). Genes: fabH (DKT75_13340, A0A317CDE6)
  malonyl-[ACP] + acetyl-CoA + H(+) = 3-oxobutanoyl-[ACP] + CO2 + CoA [RHEA:12080]
Member: 3-oxoacyl-[acyl-carrier-protein] reductase (EC 1.1.1.100). Genes: fabG (DKT75_20210, A0A317C6T0)
  a (3R)-hydroxyacyl-[ACP] + NADP(+) = a 3-oxoacyl-[ACP] + NADPH + H(+) [RHEA:17397]
Member: beta-ketoacyl-[acyl-carrier-protein] synthase I (EC 2.3.1.41); beta-ketoacyl-[acyl-carrier-protein] synthase II (EC 2.3.1.179). Genes: fabF (DKT75_20200, A0A317C9C3), fabF (DKT75_10550, A0A317CE72)
  a fatty acyl-[ACP] + malonyl-[ACP] + H(+) = a 3-oxoacyl-[ACP] + holo-[ACP] + CO2 [RHEA:22836]
  (9Z)-hexadecenoyl-[ACP] + malonyl-[ACP] + H(+) = 3-oxo-(11Z)-octadecenoyl-[ACP] + holo-[ACP] + CO2 [RHEA:55040]
Other members. Genes: acpP (DKT75_20205, A0A317C5Q0), DKT75_10890 (A0A317CCN6), DKT75_13835 (A0A317CFC2), DKT75_01485 (A0A317CKX6), DKT75_01490 (A0A317CL60)

Pathway: fatty acid biosynthesis (lipid metabolism) in Leucothrix arctica.
